Homologous recombination - Campylobacter devanensis
KEGG pathway cdev03440
Organism: Campylobacter devanensis (Prokaryotes > Bacteria > Campylobacterota > Campylobacter)
Derived from the reference map by orthology, which does not show that the pathway is active here.
Class: Genetic Information Processing > Replication and repair

Genes:
- pnp (CIGN_0579): polyribonucleotide nucleotidyltransferase [K00962; EC 2.7.7.8]
- ruvC (CIGN_1622): crossover junction endodeoxyribonuclease RuvC [K01159; EC 3.1.21.10]
- dnaB (CIGN_0650): replicative DNA helicase [K02314; EC 5.6.2.3]
- dnaG (CIGN_0163): DNA primase [K02316; EC 2.7.7.101]
- dnaE (CIGN_1270): DNA polymerase III subunit alpha [K02337; EC 2.7.7.7]
- dnaN (CIGN_0002): DNA polymerase III subunit beta [K02338; EC 2.7.7.7]
- holA (CIGN_0913): DNA polymerase III subunit delta [K02340; EC 2.7.7.7]
- holB (CIGN_0760): DNA polymerase III subunit delta' [K02341; EC 2.7.7.7]
- dnaQ (CIGN_0851): DNA polymerase III subunit epsilon [K02342; EC 2.7.7.7]
- dnaX (CIGN_1378): DNA polymerase III subunit gamma/tau [K02343; EC 2.7.7.7]
- ssb (CIGN_0915): single-strand DNA-binding protein [K03111]
- ruvA (CIGN_0971): RuvABC resolvasome, subunit RuvA [K03550]
- ruvB (CIGN_1226): holliday junction DNA helicase RuvB [K03551; EC 5.6.2.4]
- recA (CIGN_0014): recombination protein RecA [K03553]
- recN (CIGN_1052): DNA repair protein RecN (Recombination protein N) [K03631]
- recG (CIGN_1163): ATP-dependent DNA helicase RecG [K03655; EC 5.6.2.4]
- CIGN_0797: ATP-dependent DNA helicase UvrD/PcrA/SRS2 [K03657; EC 5.6.2.4]
- rep (CIGN_0887): ATP-dependent DNA helicase UvrD/PcrA/SRS2 [K03657; EC 5.6.2.4]
- priA (CIGN_1216): primosomal protein N' (replication factor Y) (superfamily II helicase) [K04066; EC 5.6.2.4]
- recJ (CIGN_0230): single-stranded-DNA-specific exonuclease [K07462; EC 3.1.-.-]
- CIGN_0519: ATP-dependent DNA helicase PIF1 [K15255; EC 5.6.2.3]
